Nucleotide excision repair - Corynebacterium variabile
KEGG pathway cva03420
Organism: Corynebacterium variabile (Prokaryotes > Bacteria > Actinomycetota > Corynebacterium)
Projected from a reference pathway through KEGG orthologs, so not all of it need apply to this organism.
Class: Genetic Information Processing > Replication and repair

Nucleotide excision repair (NER) is a mechanism to recognize and repair bulky DNA damage caused by compounds, environmental carcinogens, and exposure to UV-light. In humans hereditary defects in the NER pathway are linked to at least three diseases: xeroderma pigmentosum (XP), Cockayne syndrome (CS), and trichothiodystrophy (TTD). The repair of damaged DNA involves at least 30 polypeptides within two different sub-pathways of NER known as transcription-coupled repair (TCR-NER) and global genome repair (GGR-NER). TCR refers to the expedited repair of lesions located in the actively transcribed strand of genes by RNA polymerase II (RNAP II). In GGR-NER the first step of damage recognition involves XPC-hHR23B complex together with XPE complex (in prokaryotes, uvrAB complex). The following steps of GGR-NER and TCR-NER are similar.

Genes:
mfd (CVAR_2015): transcription-repair coupling factor [K03723; EC 5.6.2.4]
uvrA3 (CVAR_1924): UvrABC system protein A [K03701]
uvrA1 (CVAR_1241): UvrABC system protein A [K03701]
uvrA2 (CVAR_1786): UvrABC system protein A [K03701]
uvrB (CVAR_1236): UvrABC system protein B [K03702]
uvrC (CVAR_1487): UvrABC system protein C [K03703]
pcrA1 (CVAR_2110): ATP-dependent DNA helicase II [K03657; EC 5.6.2.4]
CVAR_2146: hypothetical protein [K03657; EC 5.6.2.4]
CVAR_2148: hypothetical protein [K03657; EC 5.6.2.4]
polA (CVAR_1225): DNA polymerase I [K02335; EC 2.7.7.7]
lig (CVAR_1805): DNA ligase [K01972; EC 6.5.1.2]
CVAR_0611: hypothetical protein [K10843; EC 5.6.2.4]
